External stimuli response > pathogen > defense mechanisms > WRKY33-dependent plant immunity > transcription factor (WRKY33)
Spirodela polyrhiza, MapMan bin assignment (MapMan store resource 545)

Identifier: 26.9.3.3.1
Parent bin: External stimuli response > pathogen > defense mechanisms > WRKY33-dependent plant immunity

Genes assigned to this bin (3):
- spipo23g0043000
- spipo29g0015400
- spipo6g0062100
